Organism: Pan troglodytes. Proteins placed by automatic annotation (unreviewed entries).

Member: ceramide glucosyltransferase (EC 2.4.1.80). Genes: UGCG (K7DHP1)
  an N-acylsphing-4-enine + UDP-alpha-D-glucose = a beta-D-glucosyl-(1<->1')-N-acylsphing-4-enine + UDP + H(+) [RHEA:12088]
  N-(9Z-octadecenoyl)-sphing-4-enine + UDP-alpha-D-xylose = beta-D-xylosyl-(1<->1')-N-(9Z-octadecenoyl)-sphing-4-enine + UDP + H(+) [RHEA:70247]
  UDP-alpha-D-xylose + an N-acylsphing-4-enine = a beta-D-xylosyl-(1<->1')-N-acylsphing-4-enine + UDP + H(+) [RHEA:70243]
Member: sphingomyelin phosphodiesterase (EC 3.1.4.12). Genes: SMPD3 (H2QBE3)
  a sphingomyelin + H2O = phosphocholine + an N-acylsphing-4-enine + H(+) [RHEA:19253]
  an N-(acyl)-sphingosylphosphocholine + H2O = an N-acyl-sphingoid base + phosphocholine + H(+) [RHEA:45300]
  1-hexadecanoyl-sn-glycero-3-phosphocholine + H2O = 1-hexadecanoyl-sn-glycerol + phosphocholine + H(+) [RHEA:41119]
  1-O-octadecyl-sn-glycero-3-phosphocholine + H2O = 1-O-octadecyl-sn-glycerol + phosphocholine + H(+) [RHEA:39923]
  a sphingosylphosphocholine + H2O = a sphingoid base + phosphocholine + H(+) [RHEA:45296]
  N-(hexadecanoyl)-sphing-4-enine-1-phosphocholine + H2O = N-hexadecanoylsphing-4-enine + phosphocholine + H(+) [RHEA:45644]
  N-(tetracosanoyl)-sphing-4-enine-1-phosphocholine + H2O = N-tetracosanoyl-sphing-4-enine + phosphocholine + H(+) [RHEA:45324]
  N-(15Z-tetracosenoyl)sphing-4-enine-1-phosphocholine + H2O = N-(15Z-tetracosenoyl)-sphing-4-enine + phosphocholine + H(+) [RHEA:45320]
Member: ceramidase (EC 3.5.1.23). Genes: ACER3 (H2Q4G0), ACER1 (H2QF43), ACER2 (H2QX17), ENSPTRG00000047289.1 (A0A2I3SVR5)
  an N-acylsphing-4-enine + H2O = sphing-4-enine + a fatty acid [RHEA:20856]
  N-(9Z-octadecenoyl)-sphing-4-enine + H2O = sphing-4-enine + (9Z)-octadecenoate [RHEA:41299]
  an N-acylsphinganine + H2O = sphinganine + a fatty acid [RHEA:33551]
Member. Genes: CERS4 (H2QF79), CERS2 (H2R0D0), CERS3 (H2RD09), CERS1 (H2RFU5), CERS5 (K7A180), CERS6 (K7AQD5)
  sphinganine + octadecanoyl-CoA = N-(octadecanoyl)-sphinganine + CoA + H(+) [RHEA:36547]
Member. Genes: UGCG (H2QXP6)
  UDP-alpha-D-xylose + an N-acylsphing-4-enine = a beta-D-xylosyl-(1<->1')-N-acylsphing-4-enine + UDP + H(+) [RHEA:70243]
  N-(9Z-octadecenoyl)-sphing-4-enine + UDP-alpha-D-xylose = beta-D-xylosyl-(1<->1')-N-(9Z-octadecenoyl)-sphing-4-enine + UDP + H(+) [RHEA:70247]
Other members. Genes: ACER3 (K7DC77), LASS2 (K7DME0), SPTSSA (K7DQF9), UGCG (A0A2I3RL36), SPTSSB (A0A2J8P1U7), CERS5 (A0ACM8R506), CERS6 (A0ACM8R8Z5)

Pathway: sphingolipid metabolism (lipid metabolism) in Pan troglodytes.
